MapMan bin: Coenzyme metabolism > prenylquinone biosynthesis > accessory protein activities > accessory protein (COQ9)
Species: Schrenkiella parvula
Database: MapMan bin assignment (PLAZA 5.0)
Identifier: 7.8.5.3
Parent bin: Coenzyme metabolism > prenylquinone biosynthesis > accessory protein activities

Genes assigned to this bin (1):
- Sp1g17050
